Organism: Vaccinium macrocarpon
Source: MapMan bin assignment (PLAZA 5.0)

T3-class gamma-glutamyl transpeptidase (2):
vmacro10831, vmacro12923

MapMan bin: Protein homeostasis > proteolysis > threonine-type peptidase activities
Identifier: 19.4.4
Parent bin: Protein homeostasis > proteolysis
Child terms with annotated genes: Protein homeostasis > proteolysis > threonine-type peptidase activities > T3-class gamma-glutamyl transpeptidase (GGT) (2)
